One subsystem of Path2Models BMID000000141750, a genome-scale metabolic model of gamma proteobacterium HdN1: 6 reactions and 18 genes.
The model assigns no subsystems; reactions are grouped by the KEGG pathway of their KEGG reaction, so a group may be only a fragment of its pathway. Arrows are two-way because the pipeline did not curate directions.

reaction | equation | compartment | EC | gene rule | PMID
UDP-N-acetylmuramoyl-L-alanine:D-glutamate ligase(ADP-forming) | H(+) + ADP + phosphate + UDP-N-acetylmuramoyl-L-alanyl-D-glutamate(4-) <-> UDP-N-acetylmuramoyl-L-alaninate(3-) + ATP + D-glutamate | intracellular | 6.3.2.9 | HDN1F_06700 or MetaCyc_GIWA_686_MONOMER | -
glutamate racemase | L-glutamate <-> D-glutamate | intracellular | 5.1.1.3 | HDN1F_32020 or MetaCyc_GIWA_3252_MONOMER | -
UDP-N-acetylmuramate:L-alanine ligase (ADP-forming) | H(+) + UDP-N-acetylmuramoyl-L-alaninate(3-) + ADP + phosphate <-> ATP + L-alanine zwitterion + UDP-N-acetyl-alpha-D-muramate | intracellular | 6.3.2.8 | HDN1F_06730 or MetaCyc_GIWA_689_MONOMER | -
L-Glutamine amidohydrolase | H2O + L-glutamine zwitterion <-> NH4(+) + L-glutamate | intracellular | 1.4.1.13, 1.4.7.1, 3.5.1.2, 3.5.1.38, 4.3.3.6, 6.3.5.4, 6.3.5.5 | HDN1F_07370 or HDN1F_30770 or MetaCyc_GIWA_3121_MONOMER or MetaCyc_GIWA_2370_MONOMER or MetaCyc_GIWA_2371_MONOMER or MetaCyc_GIWA_3120_MONOMER | -
L-glutamate:NAD+ oxidoreductase (deaminating) | H2O + NAD(+) + L-glutamate <-> H(+) + NADH(2-) + NH4(+) + 2-oxoglutarate | intracellular | 1.4.1.2, 1.4.1.3, 1.4.1.4 | HDN1F_30670 or HDN1F_09290 or HDN1F_30700 or HDN1F_30710 or MetaCyc_GIWA_955_MONOMER or MetaCyc_GIWA_3117_MONOMER | -
L-Glutamate:NADP+ oxidoreductase (deaminating) | H2O + NADP(+) + L-glutamate <-> H(+) + NH4(+) + 2-oxoglutarate + NADPH | intracellular | 1.4.1.13, 1.4.1.2, 1.4.1.3, 1.4.1.4 | HDN1F_09290 or HDN1F_30670 or HDN1F_30700 or HDN1F_30710 or MetaCyc_GIWA_955_MONOMER or MetaCyc_GIWA_3120_MONOMER | -

Subsystem: D-Glutamine and D-glutamate metabolism